Phototransduction - fly - Bombus impatiens (common eastern bumble bee)
KEGG pathway bim04745
Organism: Bombus impatiens (common eastern bumble bee) (Eukaryotes > Animals > Insects > Hymenoptera)
The steps and any description are KEGG's general ones. This genome's genes are matched to them by orthology.
Class: Organismal Systems > Sensory system

Interactions and regulation (reference wiring, genes placed by orthology)
  Key: -> activation, -| inhibition, => induced expression, =| repressed expression, --- binding, -+- dissociation, ..> indirect effect, -/- lost interaction, ... state change.
  100743490 [CALM]/100743795 [CALM]/100747071 [CALM] --- ninaC/100749393 [MYO3]
  ninaC/100749393 [MYO3] --- Arp1 group (Arp1, 100740697 [ACTB_G1], 100740936 [ACTB_G1], 100744261 [ACTB_G1])
  Arr2 --- ninaC/100749393 [MYO3]
  Galphaq/Gbeta76C/Ggamma30A -> Plc21C/100740167 [PLCB]/100745742 [PLCB]
  Plc21C/100740167 [PLCB]/100745742 [PLCB] -> Diacylglycerol; D-myo-Inositol 1,4,5-trisphosphate
  Diacylglycerol -> Pkc53E
  Pkc53E -> trp/Trpgamma/100740768 [TRPC4] (phosphorylation)
  D-myo-Inositol 1,4,5-trisphosphate -> Itpr
  CaMKII -| Arr2 (phosphorylation)
  Arachidonate -> trp/Trpgamma/100740768 [TRPC4]
  Calcium cation -> Pkc53E
  Calcium cation --- 100743490 [CALM]/100743795 [CALM]/100747071 [CALM]
  Arr2 ... Arr2
  Calcium cation ..> trp/Trpgamma/100740768 [TRPC4]

Genes
  Galphaq (100743887): guanine nucleotide-binding protein G(q) subunit alpha [K04634]
  Gbeta76C (100745550): guanine nucleotide-binding protein subunit beta-2 [K07972]
  Ggamma30A (100740067): guanine nucleotide-binding protein subunit gamma-e [K04547]
  100740167: 1-phosphatidylinositol 4,5-bisphosphate phosphodiesterase isoform X2 [K05858; EC 3.1.4.11]
  Plc21C (100741416): 1-phosphatidylinositol 4,5-bisphosphate phosphodiesterase classes I and II isoform X1 [K05858; EC 3.1.4.11]
  100745742: 1-phosphatidylinositol 4,5-bisphosphate phosphodiesterase [K05858; EC 3.1.4.11]
  trp (100740218): transient receptor potential protein isoform X1 [K04967]
  100740768: short transient receptor potential channel 4-like [K04967]
  Trpgamma (100743147): transient receptor potential-gamma protein isoform X1 [K04967]
  trpl (100741943): transient-receptor-potential-like protein [K13803]
  Pkc53E (100746615): protein kinase C, brain isozyme isoform X1 [K02677; EC 2.7.11.13]
  100743490: calmodulin [K02183]
  100743795: calmodulin-like protein 4 [K02183]
  100747071: calmodulin-beta isoform X1 [K02183]
  ninaC (100743990): neither inactivation nor afterpotential protein C isoform X1 [K08834; EC 2.7.11.1]
  100749393: myosin-IIIb isoform X1 [K08834; EC 2.7.11.1]
  100740697: actin, muscle [K05692]
  100740936: actin, clone 205 [K05692]
  100744261: actin, clone 403-like [K05692]
  Arp1 (100748723): actin-5C [K05692]
  Arr2 (100742976): arrestin homolog [K13805]
  Itpr (100747875): inositol 1,4,5-trisphosphate receptor isoform X4 [K04958]
  Gprk1 (100748232): G protein-coupled receptor kinase 1 [K00910; EC 2.7.11.15]
  CaMKII (100745387): calcium/calmodulin-dependent protein kinase type II alpha chain isoform X29 [K04515; EC 2.7.11.17]
  100745499: sn1-specific diacylglycerol lipase beta-like isoform X2 [K13806; EC 3.1.1.116]
  inaE (100746518): sn1-specific diacylglycerol lipase alpha isoform X5 [K13806; EC 3.1.1.116]
